Tyrosine metabolism in Clostridium lavalense NLAE zl G277
Subsystem of AGORA2 Clostridium lavalense NLAE zl G277, a genome-scale metabolic model of Clostridium lavalense NLAE zl G277, version 2.01. It holds 3 reactions and 14 genes.

1. prephenate dehydrogenase, EC 1.3.1.12
   NAD+ + Prephenate -> 3-(4-hydroxyphenyl)pyruvate + CO2 + NADH  (cytosol)
   Genes: BMY83_RS00305

2. Tyrosine Transaminase, EC 2.6.1.1, 2.6.1.5, 2.6.1.57, 2.6.1.9
   2-Oxoglutarate + L-tyrosine <-> 3-(4-hydroxyphenyl)pyruvate + L-glutamate  (cytosol)
   Genes: (BMY83_RS04940 or BMY83_RS09455 or BMY83_RS09465 or BMY83_RS23710 or BMY83_RS10510 or BMY83_RS10075 or BMY83_RS15245 or BMY83_RS10635 or BMY83_RS19210 or BMY83_RS05060 or BMY83_RS09500 or BMY83_RS17130) or (BMY83_RS04940 or BMY83_RS10075) or (unknown gene and BMY83_RS04945)

3. PrephenateNADP+ oxidoreductase(decarboxylating), EC 1.3.1.13
   NADP+ + Prephenate -> 3-(4-hydroxyphenyl)pyruvate + CO2 + NADPH  (cytosol)
   Genes: BMY83_RS00305

Genes: BMY83_RS00305, BMY83_RS04940, BMY83_RS09455, BMY83_RS09465, BMY83_RS23710, BMY83_RS10510, BMY83_RS10075, BMY83_RS15245, BMY83_RS10635, BMY83_RS19210, BMY83_RS05060, BMY83_RS09500, BMY83_RS17130, BMY83_RS04945